# Glycerolipid metabolism - Photinus pyralis (common eastern firefly)
KEGG pathway ppyr00561
Organism: Photinus pyralis (common eastern firefly) (Eukaryotes > Animals > Insects > Coleoptera)
Derived from the reference map by orthology, which does not show that the pathway is active here.
Class: Metabolism > Lipid metabolism

Triacylglycerol biosynthesis (module M00089, complete in this genome)
1) sn-Glycerol 3-phosphate => 1-Acyl-sn-glycerol 3-phosphate. sn-Glycerol 3-phosphate + Acyl-CoA <=> 1-Acyl-sn-glycerol 3-phosphate + CoA (R00851, EC 2.3.1.15). Catalysed by glycerol-3-phosphate O-acyltransferase 1/2: mino (116170571); glycerol-3-phosphate O-acyltransferase 3/4: 116163205.
2) 1-Acyl-sn-glycerol 3-phosphate => Phosphatidate. Phosphatidate + CoA <=> 1-Acyl-sn-glycerol 3-phosphate + Acyl-CoA (R02241, EC 2.3.1.51). Catalysed by lysophosphatidate acyltransferase: Agpat1 (116162661); lysocardiolipin and lysophospholipid acyltransferase: 116161030; lysophosphatidic acid acyltransferase / lysophosphatidylinositol acyltransferase: 116171942.
3) Phosphatidate => 1,2-Diacyl-sn-glycerol. Phosphatidate + H2O <=> 1,2-Diacyl-sn-glycerol + Orthophosphate (R02239, EC 3.1.3.4). Catalysed by phospholipid phosphatase: 116176073, 116182166; phosphatidate phosphatase LPIN: Lpin (116158768); diacylglycerol diphosphate phosphatase / phosphatidate phosphatase: 116166564.
4) 1,2-Diacyl-sn-glycerol => Triacylglycerol. Triacylglycerol + CoA <=> 1,2-Diacyl-sn-glycerol + Acyl-CoA (R02251, EC 2.3.1.20). Catalysed by diacylglycerol O-acyltransferase 1: 116158711, 116158755, mdy (116178074).

Acylglycerol degradation (module M00098, complete in this genome)
1) Triacylglycerol => 1,2-Diacyl-sn-glycerol. Triacylglycerol + H2O <=> 1,2-Diacyl-sn-glycerol + Fatty acid (R02250, EC 3.1.1.3). Catalysed by pancreatic lipase-related protein 1: 116175850, 116178357; pancreatic lipase-related protein 2: 116175627.
2) 1,2-Diacyl-sn-glycerol => 1-Acylglycerol. 1,2-Diacyl-sn-glycerol + H2O <=> 1-Acylglycerol + Fatty acid (R02687, EC 3.1.1.3). Catalysed by pancreatic lipase-related protein 1: 116175850, 116178357; pancreatic lipase-related protein 2: 116175627.
3) 1-Acylglycerol => Glycerol. 1-Acylglycerol + H2O <=> Glycerol + Fatty acid (R01351, EC 3.1.1.23). Catalysed by abhydrolase domain-containing protein 16A: 116173329.

Further reactions
- Glycerol => sn-Glycerol 3-phosphate. ATP + Glycerol <=> ADP + sn-Glycerol 3-phosphate (R00847, EC 2.7.1.30). Catalysed by glycerol kinase: Gk2 (116163508), mri (116173358), Gk1 (116180535), 116180859, 116182285.
- 1-Acylglycerol => 1-Acyl-sn-glycerol 3-phosphate. ATP + 1-Acylglycerol <=> ADP + 1-Acyl-sn-glycerol 3-phosphate (R02757, EC 2.7.1.94). Catalysed by acylglycerol kinase: Mulk (116174406).
- 1-Acylglycerol => 1,2-Diacyl-sn-glycerol. Acyl-CoA + 1-Acylglycerol <=> CoA + 1,2-Diacyl-sn-glycerol (R03755, EC 2.3.1.22). Catalysed by 2-acylglycerol O-acyltransferase 2: 116166538, 116166560, 116166561, 116166721, 116166722, 116166976, 116167421; 2-acylglycerol O-acyltransferase 1: 116167251.
- 1,2-Diacyl-sn-glycerol => Phosphatidate. ATP + 1,2-Diacyl-sn-glycerol <=> ADP + Phosphatidate (R02240, EC 2.7.1.107). Catalysed by diacylglycerol kinase (ATP): Dgk (116159732), rdgA (116163841), 116171259, Dgkepsilon (116177753), 116181662.
- 1-Acylglycerol => 1,2-Diacyl-sn-glycerol. 2,3-Dehydroacyl-CoA + 1-Acylglycerol <=> CoA + 1,2-Diacyl-sn-glycerol (R03756, EC 2.3.1.22). Catalysed by 2-acylglycerol O-acyltransferase 2: 116166538, 116166560, 116166561, 116166721, 116166722, 116166976, 116167421; 2-acylglycerol O-acyltransferase 1: 116167251.
- Glycerol <=> D-Glyceraldehyde. Glycerol + NAD+ <=> D-Glyceraldehyde + NADH + H+ (R01036, EC 1.1.1.21). Catalysed by aldehyde reductase: 116161997, 116167991, 116174079, 116174080, 116174279, 116174280, 116177506.
- D-Glyceraldehyde <=> D-Glycerate. D-Glyceraldehyde + NAD+ + H2O <=> D-Glycerate + NADH + H+ (R01752, EC 1.2.1.3). Catalysed by aldehyde dehydrogenase (NAD+): 116163096, 116163097, 116163346, 116163607, 116172287, 116172292, 116175058; aldehyde dehydrogenase family 7 member A1: Aldh7A1 (116163050).
- D-Glycerate => 2-Phospho-D-glycerate. D-Glycerate + ATP <=> 2-Phospho-D-glycerate + ADP (R08572, EC 2.7.1.165). Catalysed by glycerate 2-kinase: 116168547.
- Glycerol <=> D-Glyceraldehyde. Glycerol + NADP+ <=> D-Glyceraldehyde + NADPH + H+ (R01041, EC 1.1.1.2, 1.1.1.21). Catalysed by alcohol dehydrogenase (NADP+): 116158577, 116178769; aldehyde reductase: 116161997, 116167991, 116174079, 116174080, 116174279, 116174280, 116177506.

Compounds on the reference map, across all species
UDP-glucose; Acyl-CoA; sn-Glycerol 3-phosphate; D-Glucose 1-phosphate; Glycerone phosphate; Glycerol; Fatty acid; Acyl-[acyl-carrier protein]; Glycerone; 3-Phospho-D-glycerate; D-Glycerate; Phosphatidate; Triacylglycerol; D-Glyceraldehyde; 2-Phospho-D-glycerate; 1,2-Diacyl-sn-glycerol; 1-Acyl-sn-glycerol 3-phosphate; 3-Hydroxypropanal; 1-Acylglycerol; Acyl phosphate; Propane-1,3-diol; 1,2-Diacyl-3-beta-D-galactosyl-sn-glycerol; 3-D-Glucosyl-1,2-diacylglycerol; 2-Acyl-3-O-(beta-D-galactosyl)-sn-glycerol; 1,2-Diacyl-3-[3-(alpha-D-N-acetylneuraminyl)-beta-D-galactosyl]-sn-glycerol; 3-beta-D-Galactosyl-sn-glycerol; Digalactosyl-diacylglycerol; Acyl1-monogalactosyl-diacylglycerol; Diglucosyldiacylglycerol; Glycerophosphoglycoglycerolipid; Lipoteichoic acid; 1,2-Diacyl-3-alpha-D-glucosyl-sn-glycerol; alpha-Kojibiosyldiacylglycerol; UDP-6-sulfoquinovose; Sulfoquinovosyldiacylglycerol; Glycerophosphoglycoglycerolipid; Lipoteichoic acid; 1,2-Diacyl-3-O-[beta-D-galactosyl-(1->6)-beta-D-galactosyl]-sn-glycerol

Modules complete in this genome
- Acylglycerol degradation (M00098)
- Triacylglycerol biosynthesis (M00089)

Related pathways
- Glycolysis / Gluconeogenesis; Fatty acid degradation; Glycerophospholipid metabolism
